Transcriptional misregulation in cancer - Phyllostomus discolor (pale spear-nosed bat)
KEGG pathway pdic05202
Organism: Phyllostomus discolor (pale spear-nosed bat) (Eukaryotes > Animals > Mammals > Chiroptera)
Projected from a reference pathway through KEGG orthologs, so not all of it need apply to this organism.
Class: Human Diseases > Cancer: overview

[Interactions and regulation (reference wiring, genes placed by orthology)]
* SP1 binds ZBTB17.
* CEBPA induces expression of PER2.
* LYL1 binds TCF3.
* SPI1 induces expression of CD14, ITGAM and FCGR1A.
* RXRA/RXRB/RXRG binds PPARG.
* SIN3A binds NCOR1.
* NFKBIZ binds NFKB1/RELA.

[Genes]
* HPGD (114504226): 15-hydroxyprostaglandin dehydrogenase [NAD(+)] isoform X1 [K00069; EC 1.1.1.141]
* FUT8 (114491325): alpha-(1,6)-fucosyltransferase [K00717; EC 2.4.1.68]
* 114503126: neutrophil elastase-like [K01327; EC 3.4.21.37]
* PLAT (114508776): tissue-type plasminogen activator isoform X2 [K01343; EC 3.4.21.68]
* PLAU (114497475): urokinase-type plasminogen activator [K01348; EC 3.4.21.73]
* 114492846: granzyme B(G,H)-like [K01353; EC 3.4.21.79]
* 114492848: granzyme B(G,H)-like isoform X1 [K01353; EC 3.4.21.79]
* 114492886: cathepsin G-like [K01353; EC 3.4.21.79]
* 114492957: granzyme B(G,H)-like [K01353; EC 3.4.21.79]
* 114499511: LOW QUALITY PROTEIN: stromelysin-1-like [K01394; EC 3.4.24.17]
* 114500132: stromelysin-1-like [K01394; EC 3.4.24.17]
* MMP9 (114506744): matrix metalloproteinase-9 [K01403; EC 3.4.24.35]
* WNT16 (114507813): protein Wnt-16 [K01558]
* BAX (114510992): apoptosis regulator BAX isoform X1 [K02159]
* BCL2A1 (114488659): bcl-2-related protein A1 [K02162]
* CDK9 (114503474): cyclin-dependent kinase 9 [K02211; EC 2.7.11.22, 2.7.11.23]
* NFKB1 (114492465): nuclear factor NF-kappa-B p105 subunit isoform X3 [K02580]
* NGFR (114504180): tumor necrosis factor receptor superfamily member 16 [K02583]
* PER2 (114494660): period circadian protein 2 [K02633]
* CD40 (114506775): tumor necrosis factor receptor superfamily member 5 isoform X2 [K03160]
* TRAF1 (114507728): TNF receptor-associated factor 1 [K03172]
* NTRK1 (114489015): high affinity nerve growth factor receptor isoform X1 [K03176; EC 2.7.10.1]
* ETV7 (114494746): transcription factor ETV7 isoform X3 [K03211]
* ETV6 (114512638): transcription factor ETV6 isoform X1 [K03211]
* POLK (114505934): DNA polymerase kappa isoform X1 [K03511; EC 2.7.7.7]
* PDGFA (114510403): platelet-derived growth factor subunit A isoform X2 [K04359]
* ELK4 (114512050): ETS domain-containing protein Elk-4 [K04376]
* MYC (114514698): myc proto-oncogene protein [K04377]
* IL1R2 (114500036): interleukin-1 receptor type 2 isoform X1 [K04387]
* TGFBR2 (114501577): TGF-beta receptor type-2 isoform X1 [K04388; EC 2.7.11.30]
* CD14 (114510320): monocyte differentiation antigen CD14 [K04391]
* GADD45A (114497596): growth arrest and DNA damage-inducible protein GADD45 alpha [K04402]
* GADD45B (114504094): growth arrest and DNA damage-inducible protein GADD45 beta [K04402]
* GADD45G (114512579): growth arrest and DNA damage-inducible protein GADD45 gamma [K04402]
* TP53 (114515376): cellular tumor antigen p53 isoform X1 [K04451]
* DDIT3 (114512688): DNA damage-inducible transcript 3 protein [K04452]
* MAX (114491606): protein max isoform X1 [K04453]
* MEF2C (114510558): myocyte-specific enhancer factor 2C isoform X1 [K04454]
* BCL2L1 (114506927): bcl-2-like protein 1 [K04570]
* NCOR1 (114514979): nuclear receptor co-repressor 1 [K04650]
* SMAD1 (114503343): mothers against decapentaplegic homolog 1 [K04676]
* SP1 (114513239): transcription factor Sp1 [K04684]
* ATM (114498399): LOW QUALITY PROTEIN: serine-protein kinase ATM [K04728; EC 2.7.11.1]
* RELA (114499888): transcription factor p65 [K04735]
* IL3 (114510347): interleukin-3 [K04736]
* IL2RB (114513750): interleukin-2 receptor subunit beta [K05069]
* IGF1R (114488551): insulin-like growth factor 1 receptor isoform X2 [K05087; EC 2.7.10.1]
* CSF1R (114509447): macrophage colony-stimulating factor 1 receptor [K05090; EC 2.7.10.1]
* FLT3 (114489000): receptor-type tyrosine-protein kinase FLT3 [K05092; EC 2.7.10.1]
* FLT1 (114489006): vascular endothelial growth factor receptor 1 [K05096; EC 2.7.10.1]
* 114505286: vascular endothelial growth factor receptor kdr-like [K05096; EC 2.7.10.1]
* MET (114507559): hepatocyte growth factor receptor [K05099; EC 2.7.10.1]
* GRIA3 (114504929): glutamate receptor 3 [K05199]
* IL6 (114508090): interleukin-6 isoform X1 [K05405]
* CD86 (114490803): T-lymphocyte activation antigen CD86 isoform X6 [K05413]
* CSF2 (114510130): granulocyte-macrophage colony-stimulating factor [K05427]
* IGF1 (114513472): insulin-like growth factor I isoform X1 [K05459]
* PTK2 (114514474): focal adhesion kinase 1 isoform X9 [K05725; EC 2.7.10.2]
* PTCRA (114494972): pre T-cell antigen receptor alpha [K06056]
* HDAC2 (114494251): histone deacetylase 2 [K06067; EC 3.5.1.98]
* HDAC1 (114496397): LOW QUALITY PROTEIN: histone deacetylase 1 [K06067; EC 3.5.1.98]
* ITGAM (114498140): integrin alpha-M [K06461]
* FCGR1A (114489083): high affinity immunoglobulin gamma Fc receptor I [K06498]
* PROM1 (114492394): prominin-1 isoform X2 [K06532]
* TSPAN7 (114505226): tetraspanin-7 [K06571]
* ITGB7 (114513024): integrin beta-7 [K06590]
* CDKN2C (114497779): cyclin-dependent kinase inhibitor 2C [K06622]
* CDKN1B (114512889): cyclin-dependent kinase inhibitor 1B [K06624]
* CDKN1A (114494317): cyclin-dependent kinase inhibitor 1 [K06625]
* CCNA2 (114502550): cyclin-A2 isoform X2 [K06627]
* CCNA1 (114508811): cyclin-A1 [K06627]
* MDM2 (114513642): E3 ubiquitin-protein ligase Mdm2 isoform X1 [K06643; EC 2.3.2.27]
* FOXO1 (114508586): forkhead box protein O1 [K07201]
* HHEX (114498073): hematopoietically-expressed homeobox protein HHEX [K08024]
* RUNX1 (114490064): runt-related transcription factor 1 isoform X1 [K08367]
* RXRA (114507768): retinoic acid receptor RXR-alpha isoform X1 [K08524]
* RXRB (114495619): retinoic acid receptor RXR-beta isoform X1 [K08525]
* RXRG (114511852): retinoic acid receptor RXR-gamma isoform X1 [K08526]
* RARA (114502794): retinoic acid receptor alpha isoform X1 [K08527]
* PPARG (114501975): peroxisome proliferator-activated receptor gamma isoform X1 [K08530]
* NR4A3 (114501152): nuclear receptor subfamily 4 group A member 3 [K08559]
* CDK14 (114507598): cyclin-dependent kinase 14 isoform X1 [K08821; EC 2.7.11.22]
* BMP2K (114492982): BMP-2-inducible protein kinase isoform X1 [K08854; EC 2.7.11.1]
* MAF (114488080): transcription factor Maf isoform X1 [K09035]
* ATF1 (114513191): cyclic AMP-dependent transcription factor ATF-1 isoform X1 [K09053]
* CEBPA (114511592): CCAAT/enhancer-binding protein alpha [K09055]
* TCF3 (114502666): LOW QUALITY PROTEIN: transcription factor E2-alpha [K09063]
* TFE3 (114504648): transcription factor E3 isoform X1 [K09105]
* MYCN (114499445): N-myc proto-oncogene protein [K09109]
* KMT2A (114498625): histone-lysine N-methyltransferase 2A isoform X1 [K09186; EC 2.1.1.354]
* WT1 (114501003): Wilms tumor protein isoform X1 [K09234]
* REL (114500885): proto-oncogene c-Rel isoform X1 [K09254]
* RUNX2 (114493813): runt-related transcription factor 2 isoform X1 [K09278]
* HMGA2 (114513102): high mobility group protein HMGI-C isoform X1 [K09283]
* PAX8 (114498474): paired box protein Pax-8 isoform X2 [K09293]
* ZEB1 (114493020): zinc finger E-box-binding homeobox 1 isoform X1 [K09299]
* TLX1 (114497956): T-cell leukemia homeobox protein 1 isoform X1 [K09340]
* PAX3 (114494527): paired box protein Pax-3 isoform X2 [K09381]
* PAX7 (114497602): paired box protein Pax-7 isoform X1 [K09381]
* PAX5 (114499760): paired box protein Pax-5 isoform X2 [K09383]
* ETV1 (114507507): ETS translocation variant 1 isoform X1 [K09431]
* ERG (114490507): transcriptional regulator ERG isoform X1 [K09435]
* FLI1 (114509288): Friend leukemia integration 1 transcription factor isoform X2 [K09436]
* FEV (114495696): protein FEV [K09437]
* SPI1 (114499693): transcription factor PU.1 isoform X1 [K09438]
* MITF (114501454): LOW QUALITY PROTEIN: microphthalmia-associated transcription factor [K09455]
* TMPRSS2 (114490622): transmembrane protease serine 2 isoform X1 [K09633; EC 3.4.21.122]
* CXCL8 (114493304): interleukin-8 [K10030]
* 118499766: interleukin 8 [K10030]
* CEBPB (114506835): CCAAT/enhancer-binding protein beta [K10048]
* CEBPE (114492085): CCAAT/enhancer-binding protein epsilon [K10051]
* RUNX1T1 (114514883): CBFA2/RNUX1 translocation partner 1 [K10053]
* PML (114493028): protein PML isoform X1 [K10054; EC 2.3.2.-]
* ZBTB16 (114498409): zinc finger and BTB domain-containing protein 16 [K10055]
* JUP (114502549): junction plakoglobin [K10056]
* IGFBP3 (114490249): insulin-like growth factor-binding protein 3 [K10138]
* DDB2 (114499000): DNA damage-binding protein 2 isoform X1 [K10140]
* CCND2 (114514087): G1/S-specific cyclin-D2 [K10151]
* ZBTB17 (114496708): zinc finger and BTB domain-containing protein 17 isoform X1 [K10500]
* MPO (114503163): myeloperoxidase [K10789; EC 1.11.2.2]
* 114489136: histone H3-like centromeric protein CSE4 [K11253]
* 114489249: histone H3 [K11253]
* 114489377: uncharacterized protein LOC114489377 isoform X2 [K11253]
* 114489381: histone H3.1-like [K11253]
* 114489542: uncharacterized protein LOC114489542 [K11253]
* 114494267: histone H3.3A-like [K11253]
* 114497373: histone H3.3A-like [K11253]
* 114500592: histone H3.3A-like [K11253]
* 114502420: histone H3.3A [K11253]
* 114505301: histone H3.3C-like [K11253]
* 114508980: histone H3.3A-like [K11253]
* 114509853: histone H3.3A-like [K11253]
* 114512241: histone H3.3A [K11253]
* 114513268: histone H3.3A-like [K11253]
* 114514614: histone H3.3A-like [K11253]
* 114514887: histone H3.3A-like [K11253]
* 118498207: histone H3.1-like [K11253]
* 118498208: LOW QUALITY PROTEIN: histone H3.1 [K11253]
* NSD2 (114489938): histone-lysine N-methyltransferase NSD2 [K11424; EC 2.1.1.357]
* DOT1L (114502661): histone-lysine N-methyltransferase, H3 lysine-79 specific isoform X1 [K11427; EC 2.1.1.360]
* 114489888: lysine-specific demethylase 6A-like isoform X9 [K11447; EC 1.14.11.68]
* KDM6A (114504866): lysine-specific demethylase 6A isoform X1 [K11447; EC 1.14.11.68]
* JMJD1C (114496106): jumonji domain-containing protein 1C [K11449; EC 1.14.11.-]
* BMI1 (114493100): polycomb group RING finger protein 4 [K11459]
* SIN3A (114493340): paired amphipathic helix protein Sin3a [K11644]
* DDX5 (114502365): probable ATP-dependent RNA helicase DDX5 [K12823; EC 5.6.2.7]
* FUS (114491559): RNA-binding protein FUS [K13098]
* 114496464: RNA-binding protein FUS [K13098]
* PRCC (114488828): proline-rich protein PRCC [K13105]
* EWSR1 (114509230): RNA-binding protein EWS [K13209]
* BAK1 (114494928): LOW QUALITY PROTEIN: bcl-2 homologous antagonist/killer [K14021]
* NFKBIZ (114490740): LOW QUALITY PROTEIN: NF-kappa-B inhibitor zeta [K14242]
* TAF15 (114502551): TATA-binding protein-associated factor 2N [K14651]
* MEN1 (114500001): menin [K14970]
* AFF1 (114493197): AF4/FMR2 family member 1 [K15184]
* MLLT1 (114502359): YEATS domain-containing protein 1/3 [K15187]
* MLLT3 (114505271): YEATS domain-containing protein 1/3 [K15187]
* CCNT2 (114494236): cyclin T [K15188]
* CCNT1 (114513326): cyclin T [K15188]
* SLC45A3 (114511906): solute carrier family 45, member 3 [K15379]
* ETV4 (114502337): ETS translocation variant 4 isoform X3 [K15592]
* ETV5 (114490449): LOW QUALITY PROTEIN: ETS translocation variant 5 [K15593]
* LYL1 (114503280): protein lyl-1 [K15604]
* KLF3 (114491652): Krueppel-like factor 3 [K15605]
* TLX3 (114510059): T-cell leukemia homeobox protein 3 [K15607]
* PBX3 (114493015): pre-B-cell leukemia transcription factor 3 isoform X1 [K15610]
* LMO2 (114500192): rhombotin-2 [K15612]
* MEIS1 (114500882): homeobox protein Meis1 isoform X1 [K15613]
* SIX1 (114492162): LOW QUALITY PROTEIN: homeobox protein SIX1 [K15614]
* SIX4 (114493382): homeobox protein SIX4 isoform X1 [K15615]
* EYA1 (114514491): eyes absent homolog 1 isoform X1 [K15616; EC 3.1.3.48]
* LDB1 (114496037): LIM domain-binding protein 1 [K15617]
* BCL6 (114491118): B-cell lymphoma 6 protein isoform X1 [K15618]
* SPINT1 (114492230): Kunitz-type protease inhibitor 1 [K15619]
* BAIAP3 (114506327): BAI1-associated protein 3 [K15621]
* MLF1 (114490528): myeloid leukemia factor 1 [K15622]
* SS18L1 (114506403): calcium-responsive transactivator [K15623]
* SS18 (114507006): protein SSXT isoform X1 [K15623]
* NUPR1 (114505130): nuclear protein 1 [K15626]
* ASPSCR1 (114503301): tether containing UBX domain for GLUT4 [K15627]
* BIRC2 (114498544): baculoviral IAP repeat-containing protein 2 [K16060]
* BIRC3 (114500581): baculoviral IAP repeat-containing protein 3 [K16060]
* HOXA10 (114507653): homeobox protein Hox-A10 [K17443]
* ID2 (114499496): LOW QUALITY PROTEIN: DNA-binding protein inhibitor ID-2 [K17693]
* 114506260: DNA-binding protein inhibitor ID-2-like [K17693]
* DUSP6 (114512759): dual specificity protein phosphatase 6 [K21946; EC 3.1.3.16, 3.1.3.48]
* HOXA9 (114507656): homeobox protein Hox-A9 [K21950]
* HOXA11 (114507655): homeobox protein Hox-A11 [K21951]
* BCL11B (114493269): LOW QUALITY PROTEIN: B-cell lymphoma/leukemia 11B [K22046]
